One subsystem of EMBL GEMs Lactobacillus shenzhenensis LY 73, a genome-scale metabolic model of Lactobacillus shenzhenensis LY 73: 5 reactions and 2 genes.
The model file names no subsystems; reactions are grouped by the subsystem or pathway that their identifiers have in BiGG, VMH, KEGG or MetaCyc, so a group may be only a fragment of its pathway.

reaction | equation | compartment | EC | gene rule | PMID
Protocatechuate 3 4 dioxygenase | O2 + 3,4-Dihydroxybenzoate → 2 H+ + Cis,cis-Butadiene-1,2,4-tricarboxylate | cytosol | 1.13.11.3 | - | -
MUCCY kt | H+ + Cis,cis-Butadiene-1,2,4-tricarboxylate → 4-Carboxymuconolactone | cytosol | 5.5.1.2 | - | -
4CMLCL kt | H+ + 4-Carboxymuconolactone → CO2 + 5-Oxo-4,5-dihydrofuran-2-acetate | cytosol | 4.1.1.44 | WP_022529455.1 | -
3-oxoadipate enol-lactone hydrolase | H2O + 5-Oxo-4,5-dihydrofuran-2-acetate → H+ + 3-Oxoadipate | cytosol | 3.1.1.24 | WP_040534809.1 | -
3-oxoadipate CoA-transferase | Succinyl-CoA + 3-Oxoadipate → 3-Oxoadipyl-CoA + Succinate | cytosol | 2.8.3.6 | - | -

Genes: WP_022529455.1, WP_040534809.1

Subsystem: Aromatic Compounds Degradation, B Ketoadipate pathway